NAD(+) biosynthesis in Metarhizium brunneum

Class: Cofactor biosynthesis. Proteins placed by automatic annotation (unreviewed entries).

Sub-pathway: NAD(+) from nicotinamide D-ribonucleotide
Step 1 of 1: nicotinamide-nucleotide adenylyltransferase (EC 2.7.7.1). Genes: G6M90_00g031670 (A0A7D5YRX2)
  beta-nicotinamide D-ribonucleotide + ATP + H(+) = diphosphate + NAD(+) [RHEA:21360]

Sub-pathway: nicotinate D-ribonucleotide from nicotinate
Step 1 of 1: nicotinate phosphoribosyltransferase (EC 6.3.4.21). Genes: NPT1 (G6M90_00g025410, A0A7D5Z2S4)
  5-phospho-alpha-D-ribose 1-diphosphate + nicotinate + ATP + H2O = nicotinate beta-D-ribonucleotide + ADP + phosphate + diphosphate [RHEA:36163]

Sub-pathway: quinolinate from L-kynurenine
Step 1 of 3: kynurenine 3-monooxygenase (EC 1.14.13.9). Genes: nic-3 (G6M90_00g057770, A0A7D5YS87)
  L-kynurenine + NADPH + O2 + H(+) = 3-hydroxy-L-kynurenine + NADP(+) + H2O [RHEA:20545]
Step 2 of 3: kynureninase (EC 3.7.1.3). Genes: kyn-1 (G6M90_00g026290, A0A7D5YQ93)
  L-kynurenine + H2O = anthranilate + L-alanine + H(+) [RHEA:16813]
  3-hydroxy-L-kynurenine + H2O = 3-hydroxyanthranilate + L-alanine + H(+) [RHEA:25143]
Step 3 of 3: 3-hydroxyanthranilate 3,4-dioxygenase (EC 1.13.11.6). Genes: bna1-2 (G6M90_00g022010, A0A7D5YW48), BNA1 (G6M90_00g103170, A0A7D5Z671)
  3-hydroxyanthranilate + O2 = (2Z,4Z)-2-amino-3-carboxymuconate 6-semialdehyde [RHEA:17953]

Sub-pathway: nicotinate D-ribonucleotide from quinolinate
Step 1 of 1: nicotinate-nucleotide diphosphorylase (carboxylating) (EC 2.4.2.19). Genes: BNA6 (G6M90_00g002390, A0A7D5YM09)
  nicotinate beta-D-ribonucleotide + CO2 + diphosphate = quinolinate + 5-phospho-alpha-D-ribose 1-diphosphate + 2 H(+) [RHEA:12733]

Sub-pathway: deamido-NAD(+) from nicotinate D-ribonucleotide
Step 1 of 1: nicotinate-nucleotide adenylyltransferase (EC 2.7.7.18); nicotinamide-nucleotide adenylyltransferase (EC 2.7.7.1). Genes: NMNA1 (G6M90_00g037860, A0A7D5UW39)
  nicotinate beta-D-ribonucleotide + ATP + H(+) = deamido-NAD(+) + diphosphate [RHEA:22860]
  beta-nicotinamide D-ribonucleotide + ATP + H(+) = diphosphate + NAD(+) [RHEA:21360]

Sub-pathway: NAD(+) from deamido-NAD(+) (L-Gln route)
Step 1 of 1: NAD(+) synthase (glutamine-hydrolyzing) (EC 6.3.5.1). Genes: G6M90_00g076030 (A0A7D5UZM5)
  deamido-NAD(+) + L-glutamine + ATP + H2O = L-glutamate + AMP + diphosphate + NAD(+) + H(+) [RHEA:24384]
